1-deoxy-D-xylulose 5-phosphate biosynthesis in Aliidiomarina shirensis

Class: Metabolic intermediate biosynthesis. Proteins placed by automatic annotation (unreviewed entries).

Sub-pathway: 1-deoxy-D-xylulose 5-phosphate from D-glyceraldehyde 3-phosphate and pyruvate
Step 1 of 1: 1-deoxy-D-xylulose-5-phosphate synthase (EC 2.2.1.7). Genes: dxs (CWE13_09690, A0A432WQP9)
  D-glyceraldehyde 3-phosphate + pyruvate + H(+) = 1-deoxy-D-xylulose 5-phosphate + CO2 [RHEA:12605]
